Protein lipoylation via endogenous pathway in Collichthys lucidus

Class: Protein modification. Proteins placed by automatic annotation (unreviewed entries).

Sub-pathway: protein N(6)-(lipoyl)lysine from octanoyl-[acyl-carrier-protein]
Step 1 of 2: lipoyl(octanoyl) transferase (EC 2.3.1.181). Genes: D9C73_014577 (A0A4U5UYN5)
  octanoyl-[ACP] + L-lysyl-[protein] = N(6)-octanoyl-L-lysyl-[protein] + holo-[ACP] + H(+) [RHEA:17665]
Step 2 of 2: lipoyl synthase (EC 2.8.1.8). Genes: LIAS (D9C73_002204, A0A4U5U252)
  [[Fe-S] cluster scaffold protein carrying a second [4Fe-4S](2+) cluster] + N(6)-octanoyl-L-lysyl-[protein] + 2 oxidized [2Fe-2S]-[ferredoxin] + 2 S-adenosyl-L-methionine + 4 H(+) = [[Fe-S] cluster scaffold protein] + N(6)-[(R)-dihydrolipoyl]-L-lysyl-[protein] + 4 Fe(3+) + 2 hydrogen sulfide + 2 5'-deoxyadenosine + 2 L-methionine + 2 reduced [2Fe-2S]-[ferredoxin] [RHEA:16585]
